Riboflavin/FAD biosynthesis in Anoxybacillus flavithermus WK1

Genome GCF_000019045.1 (Bacilli); 8 of 12 orthologous groups present.

- ribA, GTP cyclohydrolase II (COG0807; EC 3.5.4.25): AFLV_RS05470 (WP_041638184.1, 397 aa)
  GTP + 4 H2O = 2,5-diamino-6-hydroxy-4-(5-phosphoribosylamino)-pyrimidine + formate + 2 phosphate + 3 H(+)
- RibD1, Diaminohydroxyphosphoribosylaminopyrimidine deaminase (COG0117; EC 3.5.4.26): AFLV_RS05460 (WP_012574660.1, 358 aa)
  2,5-diamino-6-hydroxy-4-(5-phosphoribosylamino)-pyrimidine + H2O + H(+) = 5-amino-6-(5-phospho-D-ribosylamino)uracil + NH4(+)
- RibD2, 5-amino-6-(5-phosphoribosylamino)uracil reductase (COG1985; EC 1.1.1.193): AFLV_RS05460 (WP_012574660.1, 358 aa)
  5-amino-6-(5-phospho-D-ribitylamino)uracil + NADP(+) = 5-amino-6-(5-phospho-D-ribosylamino)uracil + NADPH + H(+)
- RibB, 3,4-dihydroxy-2-butanone 4-phosphate synthase (COG0108; EC 4.1.99.12): AFLV_RS05470 (WP_041638184.1, 397 aa)
  D-ribulose 5-phosphate = (2S)-2-hydroxy-3-oxobutyl phosphate + formate + H(+)
- RibE, 6,7-dimethyl-8-ribityllumazine synthase (COG0054; EC 2.5.1.78): AFLV_RS05475 (WP_006318211.1, 154 aa)
  (2S)-2-hydroxy-3-oxobutyl phosphate + 5-amino-6-(D-ribitylamino)uracil = 6,7-dimethyl-8-(1-D-ribityl)lumazine + phosphate + 2 H2O + H(+)
- RibC, Riboflavin synthase (COG0307; EC 2.5.1.9): AFLV_RS05465 (WP_041639300.1, 212 aa)
  2 6,7-dimethyl-8-(1-D-ribityl)lumazine + H(+) = 5-amino-6-(D-ribitylamino)uracil + riboflavin
- RibF1, FAD synthase (COG0196; EC 2.7.7.2): AFLV_RS08860 (WP_041638526.1, 323 aa)
  FMN + ATP + H(+) = FAD + diphosphate
- RibL, FAD synthase (COG0615; EC 2.7.7.2): AFLV_RS13395 (WP_041639052.1, 132 aa)
  FMN + ATP + H(+) = FAD + diphosphate
Not found in this genome: gch3 (COG2429), ArfB (COG1402), RibCA (COG1731), RifK (COG1339)
